# Chromatin organisation > DNA methylation > RNA-directed DNA methylation (RdDM) pathway > methyl-DNA-binding factor (SUVH2/9)

Organism: Lupinus albus
Source: MapMan bin assignment (PLAZA 5.0)

Genes assigned to this bin (3):
- Lalb_Chr10g0095181
- Lalb_Chr09g0334551
- Lalb_Chr05g0229101

Identifier: 12.5.1.1
Parent bin: Chromatin organisation > DNA methylation > RNA-directed DNA methylation (RdDM) pathway
